Pathway: Glutathione metabolism - Brevundimonas albigilva
KEGG pathway balb00480
Organism: Brevundimonas albigilva (Prokaryotes > Bacteria > Alphaproteobacteria > Brevundimonas)
Genes are placed on KEGG's reference pathway by orthology. The organism may not use every step.
Class: Metabolism > Metabolism of other amino acids

[Glutathione biosynthesis, glutamate => glutathione (module M00118, complete in this genome)]
Step 1: L-Glutamate => gamma-L-Glutamyl-L-cysteine. ATP + L-Glutamate + L-Cysteine <=> ADP + Orthophosphate + gamma-L-Glutamyl-L-cysteine (R00894, EC 6.3.2.2). Catalysed by glutamate---cysteine ligase: M8231_11965.
Step 2: gamma-L-Glutamyl-L-cysteine => Glutathione. ATP + gamma-L-Glutamyl-L-cysteine + Glycine <=> ADP + Orthophosphate + Glutathione (R00497, EC 6.3.2.3). Catalysed by glutathione synthase: gshB (M8231_13700).

[Further reactions]
NADPH + Glutathione disulfide => NADP+ + Glutathione. 2 Glutathione + NADP+ <=> Glutathione disulfide + NADPH + H+ (R00115, EC 1.8.1.7). Catalysed by glutathione reductase (NADPH): M8231_04540, gor (M8231_06230).
Glutathione => Glutathione disulfide. Hydrogen peroxide + 2 Glutathione <=> Glutathione disulfide + 2 H2O (R00274, EC 1.11.1.9). Catalysed by glutathione peroxidase: M8231_07750.
Glutathione => Cys-Gly + L-Glutamate. Glutathione + H2O <=> Cys-Gly + L-Glutamate (R00494, EC 3.4.19.13). Catalysed by gamma-glutamyltranspeptidase / glutathione hydrolase: M8231_10975, M8231_14025.
Cys-Gly => Glycine + L-Cysteine. Cys-Gly + H2O <=> L-Cysteine + Glycine (R00899, EC 3.4.11.1). Catalysed by leucyl aminopeptidase: M8231_11105, M8231_11640.
Glutathione + L-Amino acid => (5-L-Glutamyl)-L-amino acid + Cys-Gly. Glutathione + L-Amino acid <=> Cys-Gly + (5-L-Glutamyl)-L-amino acid (R01262, EC 2.3.2.2). Catalysed by gamma-glutamyltranspeptidase / glutathione hydrolase: M8231_10975, M8231_14025.
RX + Glutathione => R-S-Glutathione. RX + Glutathione <=> Halide + R-S-Glutathione (R03522, EC 2.5.1.18). Catalysed by glutathione S-transferase: M8231_00305, M8231_00575, M8231_01395, M8231_04835, M8231_09380, M8231_11045, M8231_12170.
R-S-Glutathione => R-S-Cysteinylglycine + L-Glutamate. R-S-Glutathione + H2O <=> R-S-Cysteinylglycine + L-Glutamate (R03916, EC 2.3.2.2). Catalysed by gamma-glutamyltranspeptidase / glutathione hydrolase: M8231_10975, M8231_14025.
R-S-Cysteinylglycine => S-Substituted L-cysteine + Glycine. R-S-Cysteinylglycine + H2O <=> S-Substituted L-cysteine + Glycine (R04951, EC 3.4.11.1). Catalysed by leucyl aminopeptidase: M8231_11105, M8231_11640.
Glutathione => Glutathione disulfide. 2 Glutathione + ROOH <=> Glutathione disulfide + H2O + ROH (R12578, EC 1.11.1.27). Catalysed by glutaredoxin/glutathione-dependent peroxiredoxin: M8231_12035.
NADP+ => NADPH. Isocitrate + NADP+ <=> 2-Oxoglutarate + CO2 + NADPH + H+ (R00267, EC 1.1.1.42). Catalysed by isocitrate dehydrogenase: M8231_01690.
NADP+ => NADPH. beta-D-Glucose 6-phosphate + NADP+ <=> D-Glucono-1,5-lactone 6-phosphate + NADPH + H+ (R02736, EC 1.1.1.363, 1.1.1.49). Catalysed by glucose-6-phosphate 1-dehydrogenase: zwf (M8231_10515).
L-Ornithine => Putrescine. L-Ornithine <=> Putrescine + CO2 (R00670, EC 4.1.1.17). Catalysed by ornithine decarboxylase: M8231_15665.

[Modules complete in this genome]
Glutathione biosynthesis, glutamate => glutathione (M00118)
